Histidine metabolism - Ipomoea nil (Japanese morning glory)
KEGG pathway ini00340
Organism: Ipomoea nil (Japanese morning glory) (Eukaryotes > Plants > Eudicots > Morning-glory family)
Genes are placed on KEGG's reference pathway by orthology. The organism may not use every step.
Class: Metabolism > Amino acid metabolism

Histidine biosynthesis, PRPP => histidine (module M00026, complete in this genome):
1) 5-Phospho-alpha-D-ribose 1-diphosphate <=> 1-(5-Phospho-D-ribosyl)-ATP. 1-(5-Phospho-D-ribosyl)-ATP + Diphosphate <=> ATP + 5-Phospho-alpha-D-ribose 1-diphosphate (R01071, EC 2.4.2.17). Catalysed by ATP phosphoribosyltransferase: 109171381.
2) 1-(5-Phospho-D-ribosyl)-ATP => Phosphoribosyl-AMP. 1-(5-Phospho-D-ribosyl)-ATP + H2O <=> Phosphoribosyl-AMP + Diphosphate (R04035, EC 3.6.1.31). Catalysed by phosphoribosyl-AMP cyclohydrolase / phosphoribosyl-ATP pyrophosphohydrolase: 109188015.
3) Phosphoribosyl-AMP => 5-(5-Phospho-D-ribosylaminoformimino)-1-(5-phosphoribosyl)-imidazole-4-carboxamide. Phosphoribosyl-AMP + H2O <=> 5-(5-Phospho-D-ribosylaminoformimino)-1-(5-phosphoribosyl)-imidazole-4-carboxamide (R04037, EC 3.5.4.19). Catalysed by phosphoribosyl-AMP cyclohydrolase / phosphoribosyl-ATP pyrophosphohydrolase: 109188015.
4) 5-(5-Phospho-D-ribosylaminoformimino)-1-(5-phosphoribosyl)-imidazole-4-carboxamide <=> N-(5'-Phospho-D-1'-ribulosylformimino)-5-amino-1-(5''-phospho-D-ribosyl)-4-imidazolecarboxamide (R04640, EC 5.3.1.16). Catalysed by phosphoribosylformimino-5-aminoimidazole carboxamide ribotide isomerase: 109190633.
5) N-(5'-Phospho-D-1'-ribulosylformimino)-5-amino-1-(5''-phospho-D-ribosyl)-4-imidazolecarboxamide => D-erythro-1-(Imidazol-4-yl)glycerol 3-phosphate. N-(5'-Phospho-D-1'-ribulosylformimino)-5-amino-1-(5''-phospho-D-ribosyl)-4-imidazolecarboxamide + L-Glutamine <=> D-erythro-1-(Imidazol-4-yl)glycerol 3-phosphate + 1-(5'-Phosphoribosyl)-5-amino-4-imidazolecarboxamide + L-Glutamate (R04558, EC 4.3.2.10). Catalysed by imidazole glycerol-phosphate synthase: 109178039, 109187869.
6) D-erythro-1-(Imidazol-4-yl)glycerol 3-phosphate => 3-(Imidazol-4-yl)-2-oxopropyl phosphate. D-erythro-1-(Imidazol-4-yl)glycerol 3-phosphate <=> 3-(Imidazol-4-yl)-2-oxopropyl phosphate + H2O (R03457, EC 4.2.1.19). Catalysed by imidazoleglycerol-phosphate dehydratase: 109175565.
7) 3-(Imidazol-4-yl)-2-oxopropyl phosphate <=> L-Histidinol phosphate. L-Histidinol phosphate + 2-Oxoglutarate <=> 3-(Imidazol-4-yl)-2-oxopropyl phosphate + L-Glutamate (R03243, EC 2.6.1.9). Catalysed by histidinol-phosphate aminotransferase: 109185882.
8) L-Histidinol phosphate => L-Histidinol. L-Histidinol phosphate + H2O <=> L-Histidinol + Orthophosphate (R03013, EC 3.1.3.15). Catalysed by inositol-phosphate phosphatase / L-galactose 1-phosphate phosphatase / histidinol-phosphatase: 109162162.
9) L-Histidinol => L-Histidinal. L-Histidinol + NAD+ <=> L-Histidinal + NADH + H+ (R03012, EC 1.1.1.23). Catalysed by histidinol dehydrogenase: 109148044.
10) L-Histidinal => L-Histidine. L-Histidinal + H2O + NAD+ <=> L-Histidine + NADH + H+ (R01163, EC 1.1.1.23). Catalysed by histidinol dehydrogenase: 109148044.

Further reactions:
Imidazole-4-acetaldehyde => Imidazole-4-acetate. Imidazole-4-acetaldehyde + NAD+ + H2O <=> Imidazole-4-acetate + NADH + H+ (R04065, EC 1.2.1.3). Catalysed by aldehyde dehydrogenase (NAD+): 109171964, 109154542, 109190761, 109191192, 109177947; aldehyde dehydrogenase family 7 member A1: 109187725, 109176332, PnG13-12 (109192542).
Carnosine => beta-Alanyl-N(pi)-methyl-L-histidine. S-Adenosyl-L-methionine + Carnosine <=> S-Adenosyl-L-homocysteine + beta-Alanyl-N(pi)-methyl-L-histidine (R02144, EC 2.1.1.22). Catalysed by carnosine N-methyltransferase: 109179120.

Modules complete in this genome:
Histidine biosynthesis, PRPP => histidine (M00026)
